A KEGG organism pathway
Organism: Chryseobacterium manosquense (Prokaryotes > Bacteria > Bacteroidota > Chryseobacterium)
Projected from a reference pathway through KEGG orthologs, so not all of it need apply to this organism.
Only part of this genome's gene assignments is listed here.

[Reaction sequence 1 (genes listed for only part of it)]
1. Acetyl-[acyl-carrier protein] + Malonyl-[acyl-carrier protein] => Acetoacetyl-[acp]. Acetyl-[acyl-carrier protein] + Malonyl-[acyl-carrier protein] <=> Acetoacetyl-[acp] + CO2 + Acyl-carrier protein (R04355, EC 2.3.1.179). Catalysed by 3-oxoacyl-[acyl-carrier-protein] synthase II: fabF (H0S70_12650).
2. Acetoacetyl-[acp] <=> (3R)-3-Hydroxybutanoyl-[acyl-carrier protein]. (3R)-3-Hydroxybutanoyl-[acyl-carrier protein] + NADP+ <=> Acetoacetyl-[acp] + NADPH + H+ (R04533, EC 1.1.1.100). Catalysed by 3-oxoacyl-[acyl-carrier protein] reductase: fabG (H0S70_10750).
3. (3R)-3-Hydroxybutanoyl-[acyl-carrier protein] <=> But-2-enoyl-[acyl-carrier protein]. Reaction R04428.
4. But-2-enoyl-[acyl-carrier protein] <=> Butyryl-[acp]. Butyryl-[acp] + NAD+ <=> But-2-enoyl-[acyl-carrier protein] + NADH + H+ (R04429, EC 1.3.1.9). Catalysed by enoyl-[acyl-carrier protein] reductase II: H0S70_00130.
5. Butyryl-[acp] + Malonyl-[acyl-carrier protein] => 3-Oxohexanoyl-[acp]. Butyryl-[acp] + Malonyl-[acyl-carrier protein] <=> 3-Oxohexanoyl-[acp] + CO2 + Acyl-carrier protein (R04952, EC 2.3.1.179). Catalysed by 3-oxoacyl-[acyl-carrier-protein] synthase II: fabF.
6. 3-Oxohexanoyl-[acp] <=> (3R)-3-Hydroxyhexanoyl-[acyl-carrier protein]. (3R)-3-Hydroxyhexanoyl-[acyl-carrier protein] + NADP+ <=> 3-Oxohexanoyl-[acp] + NADPH + H+ (R04953, EC 1.1.1.100). Catalysed by 3-oxoacyl-[acyl-carrier protein] reductase: fabG.
7. (3R)-3-Hydroxyhexanoyl-[acyl-carrier protein] <=> trans-Hex-2-enoyl-[acp]. Reaction R04954.
8. trans-Hex-2-enoyl-[acp] <=> Hexanoyl-[acp]. Hexanoyl-[acp] + NAD+ <=> trans-Hex-2-enoyl-[acp] + NADH + H+ (R04955, EC 1.3.1.9). Catalysed by enoyl-[acyl-carrier protein] reductase II: H0S70_00130.
9. Hexanoyl-[acp] + Malonyl-[acyl-carrier protein] => 3-Oxooctanoyl-[acp]. Hexanoyl-[acp] + Malonyl-[acyl-carrier protein] <=> 3-Oxooctanoyl-[acp] + CO2 + Acyl-carrier protein (R04957, EC 2.3.1.179). Catalysed by 3-oxoacyl-[acyl-carrier-protein] synthase II: fabF.
10. 3-Oxooctanoyl-[acp] <=> (3R)-3-Hydroxyoctanoyl-[acyl-carrier protein]. (3R)-3-Hydroxyoctanoyl-[acyl-carrier protein] + NADP+ <=> 3-Oxooctanoyl-[acp] + NADPH + H+ (R04536, EC 1.1.1.100). Catalysed by 3-oxoacyl-[acyl-carrier protein] reductase: fabG.
11. (3R)-3-Hydroxyoctanoyl-[acyl-carrier protein] <=> trans-Oct-2-enoyl-[acp]. Reaction R04537.
12. trans-Oct-2-enoyl-[acp] <=> Octanoyl-[acp]. Octanoyl-[acp] + NAD+ <=> trans-Oct-2-enoyl-[acp] + NADH + H+ (R04958, EC 1.3.1.9). Catalysed by enoyl-[acyl-carrier protein] reductase II: H0S70_00130.
13. Octanoyl-[acp] + Malonyl-[acyl-carrier protein] => 3-Oxodecanoyl-[acp]. Octanoyl-[acp] + Malonyl-[acyl-carrier protein] <=> 3-Oxodecanoyl-[acp] + CO2 + Acyl-carrier protein (R04960, EC 2.3.1.179). Catalysed by 3-oxoacyl-[acyl-carrier-protein] synthase II: fabF.
14. 3-Oxodecanoyl-[acp] <=> (3R)-3-Hydroxydecanoyl-[acyl-carrier protein]. (3R)-3-Hydroxydecanoyl-[acyl-carrier protein] + NADP+ <=> 3-Oxodecanoyl-[acp] + NADPH (R04534, EC 1.1.1.100). Catalysed by 3-oxoacyl-[acyl-carrier protein] reductase: fabG.
15. (3R)-3-Hydroxydecanoyl-[acyl-carrier protein] <=> trans-Dec-2-enoyl-[acp]. Reaction R04535.
16. trans-Dec-2-enoyl-[acp] <=> Decanoyl-[acp]. Decanoyl-[acp] + NAD+ <=> trans-Dec-2-enoyl-[acp] + NADH + H+ (R04961, EC 1.3.1.9). Catalysed by enoyl-[acyl-carrier protein] reductase II: H0S70_00130.
17. Decanoyl-[acp] + Malonyl-[acyl-carrier protein] => 3-Oxododecanoyl-[acp]. Decanoyl-[acp] + Malonyl-[acyl-carrier protein] <=> 3-Oxododecanoyl-[acp] + CO2 + Acyl-carrier protein (R04963, EC 2.3.1.179). Catalysed by 3-oxoacyl-[acyl-carrier-protein] synthase II: fabF.
18. 3-Oxododecanoyl-[acp] <=> (3R)-3-Hydroxydodecanoyl-[acyl-carrier protein]. (3R)-3-Hydroxydodecanoyl-[acyl-carrier protein] + NADP+ <=> 3-Oxododecanoyl-[acp] + NADPH + H+ (R04964, EC 1.1.1.100). Catalysed by 3-oxoacyl-[acyl-carrier protein] reductase: fabG.
19. (3R)-3-Hydroxydodecanoyl-[acyl-carrier protein] <=> trans-Dodec-2-enoyl-[acp]. Reaction R04965.
20. trans-Dodec-2-enoyl-[acp] <=> Dodecanoyl-[acyl-carrier protein]. Dodecanoyl-[acyl-carrier protein] + NAD+ <=> trans-Dodec-2-enoyl-[acp] + NADH + H+ (R04724, EC 1.3.1.9). Catalysed by enoyl-[acyl-carrier protein] reductase II: H0S70_00130.
21. Dodecanoyl-[acyl-carrier protein] + Malonyl-[acyl-carrier protein] => 3-Oxotetradecanoyl-[acp]. Dodecanoyl-[acyl-carrier protein] + Malonyl-[acyl-carrier protein] <=> 3-Oxotetradecanoyl-[acp] + CO2 + Acyl-carrier protein (R04726, EC 2.3.1.179). Catalysed by 3-oxoacyl-[acyl-carrier-protein] synthase II: fabF.
22. 3-Oxotetradecanoyl-[acp] <=> (3R)-3-Hydroxytetradecanoyl-[acyl-carrier protein]. (3R)-3-Hydroxytetradecanoyl-[acyl-carrier protein] + NADP+ <=> 3-Oxotetradecanoyl-[acp] + NADPH + H+ (R04566, EC 1.1.1.100). Catalysed by 3-oxoacyl-[acyl-carrier protein] reductase: fabG.
23. (3R)-3-Hydroxytetradecanoyl-[acyl-carrier protein] <=> trans-Tetradec-2-enoyl-[acp]. Reaction R04568.
24. trans-Tetradec-2-enoyl-[acp] <=> Tetradecanoyl-[acp]. Tetradecanoyl-[acp] + NAD+ <=> trans-Tetradec-2-enoyl-[acp] + NADH + H+ (R04966, EC 1.3.1.9). Catalysed by enoyl-[acyl-carrier protein] reductase II: H0S70_00130.
25. Tetradecanoyl-[acp] + Malonyl-[acyl-carrier protein] => 3-Oxohexadecanoyl-[acp]. Tetradecanoyl-[acp] + Malonyl-[acyl-carrier protein] <=> 3-Oxohexadecanoyl-[acp] + CO2 + Acyl-carrier protein (R04968, EC 2.3.1.179). Catalysed by 3-oxoacyl-[acyl-carrier-protein] synthase II: fabF.
26. 3-Oxohexadecanoyl-[acp] <=> (3R)-3-Hydroxypalmitoyl-[acyl-carrier protein]. (3R)-3-Hydroxypalmitoyl-[acyl-carrier protein] + NADP+ <=> 3-Oxohexadecanoyl-[acp] + NADPH + H+ (R04543, EC 1.1.1.100). Catalysed by 3-oxoacyl-[acyl-carrier protein] reductase: fabG.
27. (3R)-3-Hydroxypalmitoyl-[acyl-carrier protein] <=> trans-Hexadec-2-enoyl-[acp]. Reaction R04544.
28. trans-Hexadec-2-enoyl-[acp] <=> Hexadecanoyl-[acp]. Hexadecanoyl-[acp] + NAD+ <=> trans-Hexadec-2-enoyl-[acp] + NADH + H+ (R04969, EC 1.3.1.9). Catalysed by enoyl-[acyl-carrier protein] reductase II: H0S70_00130.

[Reaction sequence 2 (genes listed for only part of it)]
1. Acetyl-CoA <=> Malonyl-CoA. ATP + Acetyl-CoA + HCO3- <=> ADP + Orthophosphate + Malonyl-CoA (R00742, EC 6.4.1.2). Catalysed by acetyl-CoA carboxylase, biotin carboxylase subunit: accC (H0S70_08270); acetyl-CoA carboxylase carboxyl transferase subunit alpha: H0S70_08205; acetyl-CoA carboxylase carboxyl transferase subunit beta: accD (H0S70_10325); acetyl-CoA carboxylase biotin carboxyl carrier protein: accB (H0S70_08275).
2. Malonyl-CoA => Malonyl-[acyl-carrier protein]. Malonyl-CoA + Acyl-carrier protein <=> CoA + Malonyl-[acyl-carrier protein] (R01626, EC 2.3.1.39). Catalysed by [acyl-carrier-protein] S-malonyltransferase: fabD (H0S70_09530).
3. From the substrate of step 1: Acetyl-CoA => Acetyl-[acyl-carrier protein]. Reaction R01624.
4. Acetyl-[acyl-carrier protein] + Malonyl-[acyl-carrier protein] => Acetoacetyl-[acp]. Reaction R04355 (fabF), as in step 1 of reaction sequence 1.

[Further reactions]
Acyl-[acyl-carrier protein] + Malonyl-[acyl-carrier protein] => 3-Oxoacyl-[acyl-carrier protein]. Acyl-[acyl-carrier protein] + Malonyl-[acyl-carrier protein] <=> 3-Oxoacyl-[acyl-carrier protein] + CO2 + Acyl-carrier protein (R02768, EC 2.3.1.179). Catalysed by 3-oxoacyl-[acyl-carrier-protein] synthase II: fabF.
3-Oxoacyl-[acyl-carrier protein] <=> (3R)-3-Hydroxyacyl-[acyl-carrier protein]. (3R)-3-Hydroxyacyl-[acyl-carrier protein] + NADP+ <=> 3-Oxoacyl-[acyl-carrier protein] + NADPH + H+ (R02767, EC 1.1.1.100). Catalysed by 3-oxoacyl-[acyl-carrier protein] reductase: fabG.
trans-2,3-Dehydroacyl-[acyl-carrier protein] <=> Acyl-[acyl-carrier protein]. Acyl-[acyl-carrier protein] + NAD+ <=> trans-2,3-Dehydroacyl-[acyl-carrier protein] + NADH + H+ (R01403, EC 1.3.1.9). Catalysed by enoyl-[acyl-carrier protein] reductase II: H0S70_00130.
Hexadecanoyl-[acp] + Malonyl-[acyl-carrier protein] => 3-Oxostearoyl-[acp]. Hexadecanoyl-[acp] + Malonyl-[acyl-carrier protein] <=> 3-Oxostearoyl-[acp] + Acyl-carrier protein + CO2 (R07762, EC 2.3.1.179). Catalysed by 3-oxoacyl-[acyl-carrier-protein] synthase II: fabF.
3-Oxostearoyl-[acp] <=> (3R)-3-Hydroxyoctadecanoyl-[acyl-carrier protein]. 3-Oxostearoyl-[acp] + NADPH + H+ <=> (3R)-3-Hydroxyoctadecanoyl-[acyl-carrier protein] + NADP+ (R07763, EC 1.1.1.100). Catalysed by 3-oxoacyl-[acyl-carrier protein] reductase: fabG.
(2E)-Octadecenoyl-[acp] <=> Octadecanoyl-[acyl-carrier protein]. (2E)-Octadecenoyl-[acp] + NADH + H+ <=> Octadecanoyl-[acyl-carrier protein] + NAD+ (R07765, EC 1.3.1.9). Catalysed by enoyl-[acyl-carrier protein] reductase II: H0S70_00130.

Name of this pathway: Fatty acid biosynthesis - Chryseobacterium manosquense
KEGG pathway cmaq00061
Class: Metabolism > Lipid metabolism

[Modules complete in this genome]
Fatty acid biosynthesis, elongation (M00083)
